Organism: Mus musculus
Source: Rat Genome Database disease ontology annotations
Evidence codes: ISO sequence orthology

Genes annotated directly (14):
- Vdr (vitamin D (1,25-dihydroxyvitamin D3) receptor): treatment, ISO PMID:8807569
- Gnas (GNAS complex locus): ISO from ClinVar PMID:25741868
- Kl (klotho): ISO PMID:20631679
- Tnfrsf11b (tumor necrosis factor receptor superfamily, member 11b (osteoprotegerin)): treatment, ISO PMID:22156488
- Pth (parathyroid hormone): ISO PMID:12046039; ISO PMID:21335517; ISO from CTD PMID:21350317; 2 more | treatment, ISO PMID:23529273
- Alpl (alkaline phosphatase, liver/bone/kidney): ISO from CTD PMID:22373954
- Acp5 (acid phosphatase 5, tartrate resistant): ISO from CTD PMID:21985997
- Abcg2 (ATP binding cassette subfamily G member 2 (Junior blood group)): treatment, ISO PMID:27988213
- Eng (endoglin): ISO PMID:18398016
- Crp (C-reactive protein, pentraxin-related): ISO from CTD PMID:21350317
- Ptgs2 (prostaglandin-endoperoxide synthase 2): ISO PMID:21335517
- Il6 (interleukin 6): ISO from CTD PMID:21350317
- Pin1 (peptidyl-prolyl cis/trans isomerase, NIMA-interacting 1): ISO PMID:19770516
- Casr (calcium-sensing receptor): ISO PMID:11044218 | severity, ISO PMID:19640368

Further genes annotated to more specific terms (2):
Ptger2, Ccn6

Disease: secondary hyperparathyroidism
Abnormally elevated PARATHYROID HORMONE secretion as a response to HYPOCALCEMIA. It is caused by chronic KIDNEY FAILURE or other abnormalities in the controls of bone and mineral metabolism, leading to various BONE DISEASES, such as RENAL OSTEODYSTROPHY.
Identifier: DOID:12466
Synonyms: secondary hyperparathyroidisms
Parent terms: is a hyperparathyroidism
Child terms with annotated genes: secondary hyperparathyroidism of renal origin (1); renal osteodystrophy (2)
